One subsystem of 2480810.8 (emmamglass/ProbioticsAndWomensHealth), a genome-scale metabolic model of Pseudoxanthomonas winnipegensis: 36 reactions and 44 genes.
The model file names no subsystems; reactions are grouped by the subsystem or pathway that their identifiers have in BiGG, VMH, KEGG or MetaCyc, so a group may be only a fragment of its pathway.
Identifiers like psd:DSC_08070 are KEGG genes, often of other species, which seem to stand in for this genome's matching genes.

1. carbamoyl-phosphate:N2-acetyl-L-ornithine carbamoyltransferase, EC 2.1.3.9
   N-Acetylornithine + Carbamoylphosphate => N-Acetyl-L-citrulline + Phosphate + H+  (cytosol)
   Genes: psd:DSC_08070

2. N-acetyl-L-citrulline amidohydrolase, EC 3.5.1.16
   H2O + N-Acetyl-L-citrulline <=> Citrulline + Acetate  (cytosol)
   Genes: xhy:FZ025_11230 or xcz:EBN15_10560

3. 2-N-acetyl-L-ornithine amidohydrolase, EC 3.5.1.14, 3.5.1.16
   H2O + N-Acetylornithine <=> Acetate + Ornithine  (cytosol)
   Genes: xhy:FZ025_11230 or xcz:EBN15_10560

4. L-Ornithine:2-oxo-acid aminotransferase, EC 2.6.1.13
   2-Oxoglutarate + Ornithine <=> L-Glutamate + L-Glutamate5-semialdehyde  (cytosol)
   Genes: gma:AciX8_1967

5. 2-N-acetyl-L-ornithine:2-oxoglutarate 5-aminotransferase, EC 2.6.1.11
   2-Oxoglutarate + N-Acetylornithine <=> 2-Acetamido-5-oxopentanoate + L-Glutamate  (cytosol)
   Genes: fau:Fraau_0510 or psd:DSC_13625

6. 4-(Glutamylamino)butanoate amidohydrolase, EC 3.5.1.94
   gamma-Glutamyl-GABA + H2O <=> L-Glutamate + GABA  (cytosol)
   Genes: erwi:GN242_07300

7. L-Glutamate 5-semialdehyde:NAD+ oxidoreductase, EC 1.2.1.88, 1.5.1.12
   H2O + NAD + L-Glutamate5-semialdehyde <=> NADH + L-Glutamate + 2 H+  (cytosol)
   Genes: psd:DSC_15505

8. Amino-Acid N-Acetyltransferase, EC 2.3.1.1
   Acetyl-CoA + L-Glutamate => CoA + H+ + N-Acetyl-L-glutamate  (cytosol)
   Genes: psd:DSC_08085 or aex:Astex_3822 or amd:AMED_6285 or lez:GLE_4011 or cmb:CSW64_07230 or cfon:HZU75_10045

9. ACETYLGLUTKIN-RXN, EC 2.7.2.8
   N-Acetyl-L-glutamate + ATP <=> n-acetylglutamyl-phosphate + ADP  (cytosol)
   Genes: psd:DSC_08085

10. N-Acetyl-G-Glutamyl-Phosphate Reductase, Irreversible, Mitochondrial, EC 1.2.1.38
   NADPH + H+ + n-acetylglutamyl-phosphate <=> NADP + Phosphate + 2-Acetamido-5-oxopentanoate  (cytosol)
   Genes: xar:XB05_06810

11. ATP-L-glutamate 5-phosphotransferase, EC 2.7.2.11
   ATP + L-Glutamate <=> ADP + L-Glutamyl 5-phosphate  (cytosol)
   Genes: psd:DSC_08100

12. Glutamate-5-Semialdehyde Dehydrogenase, Glyoxysome, EC 1.2.1.41
   L-Glutamyl 5-phosphate + NADPH + H+ => NADP + Phosphate + L-Glutamate5-semialdehyde  (cytosol)
   Genes: psd:DSC_08105

13. 4-Aminobutyraldehyde:NAD+ oxidoreductase, EC 1.2.1.3
   4-Aminobutanal + H2O + NADP <=> GABA + NADPH + 2 H+  (cytosol)
   Genes: psd:DSC_14640 or bxe:Bxe_A0172

14. 1-pyrroline dehydrogenase, EC 1.2.1.-, 1.2.1.19, 1.2.1.3
   H2O + NAD + 4-Aminobutanal <=> NADH + 2 H+ + GABA  (cytosol)
   Genes: psd:DSC_14640 or bxe:Bxe_A0172

15. Urea-1-carboxylate amidohydrolase, EC 3.5.1.54
   Allophanate + H2O + 3 H+ => 2 CO2 + 2 NH3  (cytosol)
   Genes: ndp:E2C04_14660

16. Creatinine iminohydrolase, EC 3.5.4.1, 3.5.4.21
   Creatinine + H2O + H+ <=> N-Methylhydantoin + NH3  (cytosol)
   Genes: stes:MG068_17915 or nma:NMA1129

17. 4-Guanidinobutanamide amidohydrolase, EC 3.5.1.4
   4-Guanidinobutanamide + H2O => 4-Guanidinobutanoate + NH3  (cytosol)
   Genes: brr:C1N80_00930 or psd:DSC_12680 or lagg:B0E33_10030 or nor:FA702_19530 or vbh:CMV30_12875 or mum:FCL38_01255 or vei:Veis_0353 or vbh:CMV30_12885 or xhy:FZ025_11245

18. L-erythro-4-Hydroxyglutamate:NAD+ oxidoreductase, EC 1.5.1.12, 1.5.99.8
   4-Hydroxy-L-glutamate + NADH + 2 H+ <=> L-4-Hydroxyglutamatesemialdehyde + H2O + NAD  (cytosol)
   Genes: psd:DSC_15505

19. rxn05124, EC 1.4.3.-, 1.4.3.M3
   gamma-L-Glutamylputrescine + H2O + O2 => gamma-glutamyl-gamma-butyraldehyde + NH3 + H2O2  (cytosol)
   Genes: psd:DSC_07665

20. ARGDC, EC 4.1.1.19
   L-Arginine + H+ <=> CO2 + Agmatine  (cytosol)
   Genes: psd:DSC_00115

21. Agmatinase, EC 3.5.3.11
   Agmatine + H2O => Urea + Putrescine  (cytosol)
   Genes: chy:CHY_0471

22. Acetyl-Coa:Putrescine N-Acetyltransferase, EC 2.3.1.57
   Putrescine + Acetyl-CoA => N-Acetylputrescine + CoA + H+  (cytosol)
   Genes: goc:CXX93_15000

23. N-Acetylputrescine:oxygen, EC 1.4.3.4
   H2O + O2 + N-Acetylputrescine => NH3 + H2O2 + N4-Acetylaminobutanal  (cytosol)
   Genes: psd:DSC_03425

24. N4-Acetylaminobutanal:NAD+ oxidoreductase, EC 1.2.1.3
   N4-Acetylaminobutanal + H2O + NAD <=> 4-Acetamidobutanoate + NADH + 2 H+  (cytosol)
   Genes: psd:DSC_14640 or bxe:Bxe_A0172

25. putrescine:pyruvate aminotransferase, EC 2.6.1.-, 2.6.1.113, 2.6.1.29
   Pyruvate + Putrescine <=> L-Alanine + 4-Aminobutanal  (cytosol)
   Genes: psd:DSC_07685

26. AGMATINE-DEIMINASE-RXN, EC 3.5.3.12
   H2O + Agmatine => NH3 + N-Carbamoylputrescine  (cytosol)
   Genes: gsu:GSU1028

27. N-Carbamoylputrescine amidohydrolase, EC 3.5.1.53
   N-Carbamoylputrescine + H2O + 2 H+ => CO2 + NH3 + Putrescine  (cytosol)
   Genes: psd:DSC_10395

28. Proline Racemase, EC 5.1.1.4
   L-Proline => D-Proline  (cytosol)
   Genes: hdi:HDIA_0807

29. D-Proline:oxygen oxidoreductase (deaminating), EC 1.4.3.3
   O2 + D-Proline => 1-Pyrroline-2-carboxylate + H2O2  (cytosol)
   Genes: spyg:YGS_C2P1212

30. trans-4-Hydroxy-L-proline 2-epimerase, EC 5.1.1.8
   trans-4-Hydroxy-L-proline <=> cis-4-Hydroxy-D-proline  (cytosol)
   Genes: xve:BJD12_03760

31. cis-4-Hydroxy-D-proline:oxygen oxidoreductase (deaminating), EC 1.4.3.3
   O2 + cis-4-Hydroxy-D-proline => H2O2 + H+ + 1-Pyrroline-4-hydroxy-2-carboxylate  (cytosol)
   Genes: spyg:YGS_C2P1212

32. 1-Pyrroline-4-hydroxy-2-carboxylate aminohydrolase (decyclizing), EC 3.5.4.22
   NH3 + 2,5-Dioxopentanoate => 1-Pyrroline-4-hydroxy-2-carboxylate + H2O + H+  (cytosol)
   Genes: xsa:SB85_05470

33. 1-pyrroline-5-carboxylate reductase, EC 1.5.1.2
   NADP + L-Proline <=> NADPH + 2 H+ + 1-Pyrroline-5-carboxylate  (cytosol)
   Genes: psd:DSC_13265

34. 1-pyrroline-5-carboxylate reductase, EC 1.5.1.2
   NAD + L-Proline <=> NADH + 2 H+ + 1-Pyrroline-5-carboxylate  (cytosol)
   Genes: psd:DSC_13265

35. HPROa, EC 1.5.1.2
   NAD + trans-4-Hydroxy-L-proline <=> 3-Hydroxy-L-1-pyrroline-5-carboxylate + NADH + 2 H+  (cytosol)
   Genes: psd:DSC_13265

36. L-hydroxyproline dehydrogenase (NADP), EC 1.5.1.2
   NADP + trans-4-Hydroxy-L-proline <=> NADPH + 2 H+ + 3-Hydroxy-L-1-pyrroline-5-carboxylate  (cytosol)
   Genes: psd:DSC_13265

Subsystem: Arginine and proline metabolism